Organism: Streptomyces vietnamensis. Proteins placed by automatic annotation (unreviewed entries).

Sub-pathway: UMP from uracil
Step 1 of 1: uracil phosphoribosyltransferase (EC 2.4.2.9). Genes: upp (SVTN_19695, A0A0B5I9G9)
  UMP + diphosphate = 5-phospho-alpha-D-ribose 1-diphosphate + uracil [RHEA:13017]

Pathway: UMP biosynthesis via salvage pathway (pyrimidine metabolism) in Streptomyces vietnamensis.
